Sulfate assimilation in Rhizophagus irregularis DAOM 181602=DAOM 197198

Class: Sulfur metabolism. Proteins placed by automatic annotation (unreviewed entries).

Member: sulfate adenylyltransferase (EC 2.7.7.4); adenylyl-sulfate kinase (EC 2.7.1.25). Genes: MET3 (GLOIN_2v1661860, A0A2P4PKH4)
  sulfate + ATP + H(+) = adenosine 5'-phosphosulfate + diphosphate [RHEA:18133]
  adenosine 5'-phosphosulfate + ATP = 3'-phosphoadenylyl sulfate + ADP + H(+) [RHEA:24152]
